Arginine and proline metabolism in Acidovorax valerianellae DSM 16619
Subsystem of EMBL GEMs Acidovorax valerianellae DSM 16619, a genome-scale metabolic model of Acidovorax valerianellae DSM 16619. It holds 28 reactions and 28 genes.
The model file names no subsystems; reactions are grouped by the subsystem or pathway that their identifiers have in BiGG, VMH, KEGG or MetaCyc, so a group may be only a fragment of its pathway.

1. Acetylornithine deacetylase (ACODA), EC 3.5.1.16
   N2-Acetyl-L-ornithine + H2O -> Acetate + Ornithine  (cytosol)
   Genes: WP_092740791.1 or WP_092743616.1 or WP_092744895.1

2. Ornithine carbamoyltransferase (OCBT), EC 2.1.3.3
   Carbamoyl phosphate + Ornithine <-> L-Citrulline + H+ + Phosphate  (cytosol)
   Genes: WP_092744138.1

3. Argininosuccinate synthase (ARGSS), EC 6.3.4.5
   L-Aspartate + ATP + L-Citrulline -> AMP + N(omega)-(L-Arginino)succinate + H+ + Diphosphate  (cytosol)
   Genes: WP_092744693.1

4. Argininosuccinate lyase (ARGSL), EC 4.3.2.1
   N(omega)-(L-Arginino)succinate <-> L-Arginine + Fumarate  (cytosol)
   Genes: WP_092740731.1 or WP_092741626.1 or WP_092744693.1

5. Arginine decarboxylase (ARGDC), EC 4.1.1.19
   L-Arginine + H+ -> Agmatine + CO2  (cytosol)
   Genes: WP_092745036.1

6. Agmatinase (AGMT), EC 3.5.3.11
   Agmatine + H2O -> Putrescine + Urea  (cytosol)

7. Putrescine Transaminase (PTRCTA), EC 2.6.1.82
   2-Oxoglutarate + Putrescine -> 4-Aminobutanal + L-Glutamate  (cytosol)

8. Aminobutyraldehyde dehydrogenase (ABUTD), EC 1.2.1.3
   4-Aminobutanal + H2O + NAD+ -> 4-Aminobutanoate + 2 H+ + NADH  (cytosol)
   Genes: WP_092740035.1

9. 4-aminobutyrate transaminase (ABTA), EC 2.6.1.19
   4-Aminobutanoate + 2-Oxoglutarate -> L-Glutamate + Succinic semialdehyde  (cytosol)
   Genes: WP_092744137.1 or WP_092745520.1

10. N-acetylglutamate synthase (ACGS), EC 2.3.1.1
   Acetyl-CoA + L-Glutamate -> N-Acetyl-L-glutamate + CoA + H+  (cytosol)
   Genes: WP_092739350.1 or WP_092741323.1

11. Acetylglutamate kinase (ACGK), EC 2.7.2.8
   N-Acetyl-L-glutamate + ATP -> N-Acetyl-L-glutamyl 5-phosphate + ADP  (cytosol)
   Genes: WP_092745378.1

12. N-acetyl-g-glutamyl-phosphate reductase (AGPR), EC 1.2.1.38
   N-Acetyl-L-glutamate 5-semialdehyde + NADP+ + Phosphate <-> N-Acetyl-L-glutamyl 5-phosphate + H+ + NADPH  (cytosol)
   Genes: WP_092740679.1

13. Acetylornithine transaminase (ACOTA), EC 2.6.1.11
   N2-Acetyl-L-ornithine + 2-Oxoglutarate <-> N-Acetyl-L-glutamate 5-semialdehyde + L-Glutamate  (cytosol)
   Genes: WP_092744137.1

14. N-acetylornithine deacetylase (NACODA)
   N-Acetyl-L-glutamate 5-semialdehyde + H2O -> Acetate + L-Glutamate 5-semialdehyde  (cytosol)
   Genes: WP_092740791.1 or WP_092743616.1 or WP_092744895.1

15. L-glutamate 5-semialdehyde dehydratase (spontaneous) (G5SADs)
   L-Glutamate 5-semialdehyde -> 1-Pyrroline-5-carboxylate + H+ + H2O  (cytosol)
   Genes: none (spontaneous)

16. 1-pyrroline-5-carboxylate dehydrogenase (P5CD), EC 1.5.1.12
   1-Pyrroline-5-carboxylate + 2 H2O + NAD+ -> L-Glutamate + H+ + NADH  (cytosol)
   Genes: WP_092745008.1

17. Glutamate 5-kinase (GLU5K), EC 2.7.2.11
   ATP + L-Glutamate -> ADP + L-Glutamate 5-phosphate  (cytosol)
   Genes: WP_092741301.1

18. Glutamate-5-semialdehyde dehydrogenase (G5SD), EC 1.2.1.41
   L-Glutamate 5-phosphate + H+ + NADPH -> L-Glutamate 5-semialdehyde + NADP+ + Phosphate  (cytosol)
   Genes: WP_092742974.1

19. Pyrroline-5-carboxylate reductase (P5CR), EC 1.5.1.2
   1-Pyrroline-5-carboxylate + 2 H+ + NADPH -> NADP+ + L-Proline  (cytosol)
   Genes: WP_092744819.1

20. Proline dehydrogenase (PROD2), EC 1.5.99.8
   FAD + L-Proline -> 1-Pyrroline-5-carboxylate + FADH2 + H+  (cytosol)
   Genes: WP_092745008.1

21. Succinate-semialdehyde dehydrogenase (NAD) (SSALx), EC 1.2.1.24
   H2O + NAD+ + Succinic semialdehyde -> 2 H+ + NADH + Succinate  (cytosol)
   Genes: WP_092746032.1

22. Succinate-semialdehyde dehydrogenase (NADP) (SSALy), EC 1.2.1.79
   H2O + NADP+ + Succinic semialdehyde -> 2 H+ + NADPH + Succinate  (cytosol)
   Genes: WP_092746032.1

23. Spermidine synthase (SPMS), EC 2.5.1.16
   S-Adenosylmethioninamine + Putrescine -> 5-Methylthioadenosine + H+ + Spermidine  (cytosol)
   Genes: WP_092742366.1

24. Methylthioadenosine nucleosidase (MTAN), EC 3.2.2.9
   5-Methylthioadenosine + H2O -> 5-Methylthio-D-ribose + Adenine  (cytosol)
   Genes: WP_092742872.1

25. Ornithine cyclodeaminase (ORNCD), EC 4.3.1.12
   Ornithine -> Ammonium + L-Proline  (cytosol)
   Genes: WP_092744483.1

26. Adenosylmethionine decarboxylase (ADMDC), EC 4.1.1.50
   S-Adenosyl-L-methionine + H+ -> S-Adenosylmethioninamine + CO2  (cytosol)
   Genes: WP_092742825.1

27. Aminopeptidase (pro-gly) (AMPTASEPG)
   H2O + L-Prolinylglycine -> Glycine + L-Proline  (cytosol)
   Genes: WP_092743929.1 or WP_092744779.1

28. Carbamoyl-phosphate synthase (glutamine-hydrolysing) (CBPS), EC 6.3.5.5
   2 ATP + L-Glutamine + H2O + Bicarbonate -> 2 ADP + Carbamoyl phosphate + L-Glutamate + 2 H+ + Phosphate  (cytosol)
   Genes: WP_092739559.1 or WP_092739560.1 or (WP_092739559.1 and WP_092739560.1)